Organism: Palleronia salina. Proteins placed by automatic annotation (unreviewed entries).

Sub-pathway: dUMP from dCTP (dUTP route)
Step 2 of 2: dUTP diphosphatase (EC 3.6.1.23). Genes: dut (SAMN04488012_103327, A0A1M6F3X1)
  dUTP + H2O = dUMP + diphosphate + H(+) [RHEA:10248]

Pathway: dUMP biosynthesis (pyrimidine metabolism) in Palleronia salina.
